Lipoic acid metabolism - Thermoanaerobacterium xylanolyticum
KEGG pathway txy00785
Organism: Thermoanaerobacterium xylanolyticum (Prokaryotes > Bacteria > Clostridia > Thermoanaerobacterium)
The steps and any description are KEGG's general ones. This genome's genes are matched to them by orthology.
Class: Metabolism > Metabolism of cofactors and vitamins

Glycine cleavage system (module M00621, complete in this genome)
1. Glycine + Lipoylprotein <=> [Protein]-S8-aminomethyldihydrolipoyllysine + CO2 (R03425, EC 1.4.4.2). Catalysed by glycine cleavage system P protein (glycine dehydrogenase) subunit 1: Thexy_0918; glycine cleavage system P protein (glycine dehydrogenase) subunit 2: Thexy_0917.
2. [Protein]-S8-aminomethyldihydrolipoyllysine + Tetrahydrofolate <=> Dihydrolipoylprotein + 5,10-Methylenetetrahydrofolate + Ammonia (R04125, EC 2.1.2.10). Catalysed by glycine cleavage system T protein (aminomethyltransferase): Thexy_0920.
3. Dihydrolipoylprotein <=> Lipoylprotein. Dihydrolipoylprotein + NAD+ <=> Lipoylprotein + NADH + H+ (R03815, EC 1.8.1.4). Catalysed by dihydrolipoyl dehydrogenase: Thexy_0469, Thexy_0914.
4. From the substrate of step 2: Glycine + Tetrahydrofolate => Ammonia + 5,10-Methylenetetrahydrofolate. Glycine + Tetrahydrofolate + NAD+ <=> 5,10-Methylenetetrahydrofolate + Ammonia + CO2 + NADH + H+ (R01221, EC 1.4.1.27). Catalysed by glycine cleavage system P protein (glycine dehydrogenase) subunit 1: Thexy_0918; glycine cleavage system P protein (glycine dehydrogenase) subunit 2: Thexy_0917; dihydrolipoyl dehydrogenase: Thexy_0469, Thexy_0914; glycine cleavage system T protein (aminomethyltransferase): Thexy_0920; glycine cleavage system H protein: Thexy_0892, Thexy_0919.

Further reactions
Enzyme N6-(dihydrolipoyl)lysine <=> Enzyme N6-(lipoyl)lysine. Enzyme N6-(dihydrolipoyl)lysine + NAD+ <=> Enzyme N6-(lipoyl)lysine + NADH + H+ (R07618, EC 1.8.1.4). Catalysed by dihydrolipoyl dehydrogenase: Thexy_0469, Thexy_0914.
(R)-Lipoate => Lipoyl-AMP. ATP + (R)-Lipoate <=> Diphosphate + Lipoyl-AMP (R07770, EC 6.3.1.20). Catalysed by lipoate---protein ligase: Thexy_0913.
Octanoic acid => [Lipoyl-carrier protein E2]-N6-octanoyl-L-lysine. ATP + Octanoic acid + Lipoyl-carrier protein E2 <=> [Lipoyl-carrier protein E2]-N6-octanoyl-L-lysine + AMP + Diphosphate (R12429, EC 6.3.1.20). Catalysed by lipoate---protein ligase: Thexy_0913.
(R)-Lipoate => Lipoylprotein. ATP + (R)-Lipoate + Glycine cleavage system H <=> Lipoylprotein + AMP + Diphosphate (R12433, EC 6.3.1.20). Catalysed by lipoate---protein ligase: Thexy_0913.
Dihydrolipoate => Dihydrolipoyl-AMP. ATP + Dihydrolipoate <=> Dihydrolipoyl-AMP + Diphosphate (R12434). Catalysed by lipoate---protein ligase: Thexy_0913.
(R)-Lipoate => Enzyme N6-(lipoyl)lysine. ATP + (R)-Lipoate + Lipoyl-carrier protein E2 <=> Enzyme N6-(lipoyl)lysine + AMP + Diphosphate (R12449, EC 6.3.1.20). Catalysed by lipoate---protein ligase: Thexy_0913.

Modules complete in this genome
Glycine cleavage system (M00621)
Pyruvate oxidation, pyruvate => acetyl-CoA (M00307)
